Organism: Thiopseudomonas alkaliphila B4199, genome GCF_001267175.1 (Gammaproteobacteria); 4 of 6 orthologous groups of one pathway present.

- GdhA, Glutamate dehydrogenase (COG0334; EC 1.4.1.2;EC 1.4.1.4): AKN87_RS06085 (WP_053102808.1, 445 aa), AKN87_RS06415 (WP_053102849.1, 429 aa)
  L-glutamate + NAD(+) + H2O = 2-oxoglutarate + NH4(+) + NADH + H(+); L-glutamate + NADP(+) + H2O = 2-oxoglutarate + NH4(+) + NADPH + H(+)
- GlnA, Glutamine synthetase (COG0174; EC 6.3.1.2): AKN87_RS06880 (WP_199532921.1, 468 aa)
  L-glutamate + NH4(+) + ATP = L-glutamine + ADP + phosphate + H(+)
- GltB2, Glutamate synthase domain 2 (COG0069; EC 1.4.1.13): AKN87_RS03445 (WP_053102475.1, 539 aa)
  2 L-glutamate + NADP(+) = L-glutamine + 2-oxoglutarate + NADPH + H(+)
- GltD, NADPH-dependent glutamate synthase small chain (COG0493; EC 1.4.1.13): AKN87_RS11805 (WP_053103560.1, 678 aa)
  2 L-glutamate + NADP(+) = L-glutamine + 2-oxoglutarate + NADPH + H(+)
Not found in this genome: GltB1 (COG0067), GltB3 (COG0070)

Pathway or system: Glutamine biosynthesis.
